Pyridoxal 5'-phosphate salvage in Rubrivivax albus

Class: Cofactor metabolism. Proteins placed by automatic annotation (unreviewed entries).

Sub-pathway: pyridoxal 5'-phosphate from pyridoxine 5'-phosphate
Step 1 of 1: pyridoxal 5'-phosphate synthase (EC 1.4.3.5). Genes: pdxH (ENE75_20970, A0A3S2TJY6)
  pyridoxine 5'-phosphate + O2 = pyridoxal 5'-phosphate + H2O2 [RHEA:15149]
  pyridoxamine 5'-phosphate + O2 + H2O = pyridoxal 5'-phosphate + H2O2 + NH4(+) [RHEA:15817]
